Zymosterol biosynthesis in Bison bison bison

Class: Steroid biosynthesis. Proteins placed by automatic annotation (unreviewed entries).

Sub-pathway: zymosterol from lanosterol
Step 5 of 6: 3beta-hydroxysteroid 3-dehydrogenase (EC 1.1.1.270); 3beta-(or 20alpha)-hydroxysteroid dehydrogenase (EC 1.1.1.210); 17beta-estradiol 17-dehydrogenase (EC 1.1.1.62). Genes: HSD17B7 (A0A6P3IM67)
  a 3beta-hydroxysteroid + NADP(+) = a 3-oxosteroid + NADPH + H(+) [RHEA:34787]
  3-dehydro-4alpha-methylzymosterol + NADPH + H(+) = 4alpha-methylzymosterol + NADP(+) [RHEA:36379]
  5alpha-cholest-8-en-3-one + NADPH + H(+) = 5alpha-cholest-8-en-3beta-ol + NADP(+) [RHEA:46852]
  4alpha-methyl-5alpha-cholest-8-en-3-one + NADPH + H(+) = 4alpha-methyl-5alpha-cholest-8-en-3beta-ol + NADP(+) [RHEA:46832]
  4alpha-methyl-5alpha-cholest-7-en-3beta-ol + NADP(+) = 4alpha-methyl-5alpha-cholest-7-en-3-one + NADPH + H(+) [RHEA:18409]
  5alpha-androstane-3beta,17beta-diol + NADP(+) = 17beta-hydroxy-5alpha-androstan-3-one + NADPH + H(+) [RHEA:16297]
  17beta-estradiol + NADP(+) = estrone + NADPH + H(+) [RHEA:24616]
  zymosterone + NADPH + H(+) = zymosterol + NADP(+) [RHEA:33459]
